Clusters of the STRING functional association network
Organism: Gossypium raimondii
Each line gives the genes, then the name.

A0A0D2N728, A0A0D2PSV0, A0A0D2PSY0, A0A0D2QNG5, A0A0D2QYH7, A0A0D2R2P7, A0A0D2R3B3, A0A0D2R671, A0A0D2RUL5, A0A0D2S935, A0A0D2SMZ5, A0A0D2SZZ6, A0A0D2TQX0, A0A0D2U4E1, A0A0D2V5Y6, A0A0D2W1N1 -> COPII-coated vesicle budding
A0A0D2N728, A0A0D2PSV0, A0A0D2QNG5, A0A0D2QYH7, A0A0D2R2P7, A0A0D2R671, A0A0D2RUL5, A0A0D2S935, A0A0D2SMZ5, A0A0D2TQX0, A0A0D2V5Y6 -> COPII-coated vesicle cargo loading
A0A0D2PSV0, A0A0D2QYH7, A0A0D2R2P7, A0A0D2RUL5, A0A0D2V5Y6 -> Protein transport protein SEC31-like, and Sec24-like, trunk domain
A0A0D2N728, A0A0D2QNG5, A0A0D2R671, A0A0D2SMZ5, A0A0D2TQX0 -> Sec24-like, trunk domain, and Sec13/Seh1 family
A0A0D2M0Y4, A0A0D2MVZ5, A0A0D2N0A0, A0A0D2NBN0, A0A0D2NXB1, A0A0D2P370, A0A0D2P3U7, A0A0D2P5G1, A0A0D2PD36, A0A0D2PHZ5, A0A0D2PJZ4, A0A0D2PLE0, A0A0D2Q534, A0A0D2QFP9, A0A0D2QPE9, A0A0D2QVA1, A0A0D2QY53, A0A0D2QZR0, A0A0D2R244, A0A0D2R5M4, A0A0D2R7U1, A0A0D2RXT8, A0A0D2S1L4, A0A0D2S8B6, A0A0D2S8I5, A0A0D2S9I2, A0A0D2SB47, A0A0D2SCA4, B456_N004900, A0A0D2STC6, A0A0D2SYG4, A0A0D2TIA2, A0A0D2TK03, A0A0D2TU94, A0A0D2U750, A0A0D2U8Y6, A0A0D2UCT0, A0A0D2VAR2, A0A0D2VCG4, A0A0D2VFG4, A0A0D2VHE1, A0A0D2VI63 -> TRAPP complex, and TRAPP II complex, Trs120
A0A0D2M0Y4, A0A0D2MVZ5, A0A0D2N0A0, A0A0D2NBN0, A0A0D2NXB1, A0A0D2P3U7, A0A0D2PHZ5, A0A0D2PJZ4, A0A0D2PLE0, A0A0D2Q534, A0A0D2QFP9, A0A0D2QPE9, A0A0D2QVA1, A0A0D2QZR0, A0A0D2R244, A0A0D2R5M4, A0A0D2R7U1, A0A0D2RXT8, A0A0D2S1L4, A0A0D2S8B6, A0A0D2S8I5, A0A0D2SB47, A0A0D2SCA4, B456_N004900, A0A0D2STC6, A0A0D2SYG4, A0A0D2TIA2, A0A0D2TK03, A0A0D2TU94, A0A0D2U750, A0A0D2U8Y6, A0A0D2UCT0, A0A0D2VAR2, A0A0D2VCG4, A0A0D2VFG4, A0A0D2VHE1, A0A0D2VI63 -> TRAPP complex, and TRAPP II complex, Trs120
A0A0D2M0Y4, A0A0D2MVZ5, A0A0D2NBN0, A0A0D2NXB1, A0A0D2P3U7, A0A0D2PHZ5, A0A0D2PJZ4, A0A0D2PLE0, A0A0D2QPE9, A0A0D2QVA1, A0A0D2QZR0, A0A0D2R244, A0A0D2R5M4, A0A0D2R7U1, A0A0D2RXT8, A0A0D2S1L4, A0A0D2S8B6, A0A0D2S8I5, A0A0D2SB47, A0A0D2SCA4, B456_N004900, A0A0D2STC6, A0A0D2SYG4, A0A0D2TIA2, A0A0D2TK03, A0A0D2U8Y6, A0A0D2UCT0, A0A0D2VAR2, A0A0D2VCG4, A0A0D2VFG4, A0A0D2VHE1, A0A0D2VI63 -> TRAPP complex
A0A0D2M0Y4, A0A0D2MVZ5, A0A0D2NBN0, A0A0D2P3U7, A0A0D2PHZ5, A0A0D2PJZ4, A0A0D2PLE0, A0A0D2QPE9, A0A0D2QVA1, A0A0D2QZR0, A0A0D2R244, A0A0D2RXT8, A0A0D2S1L4, A0A0D2S8B6, A0A0D2S8I5, A0A0D2SB47, A0A0D2SCA4, B456_N004900, A0A0D2SYG4, A0A0D2TK03, A0A0D2U8Y6, A0A0D2UCT0, A0A0D2VAR2, A0A0D2VCG4, A0A0D2VFG4, A0A0D2VHE1, A0A0D2VI63 -> TRAPP complex
A0A0D2M0Y4, A0A0D2MVZ5, A0A0D2NBN0, A0A0D2PHZ5, A0A0D2PJZ4, A0A0D2PLE0, A0A0D2QPE9, A0A0D2QVA1, A0A0D2QZR0, A0A0D2R244, A0A0D2RXT8, A0A0D2S1L4, A0A0D2S8B6, A0A0D2S8I5, A0A0D2SB47, A0A0D2SCA4, A0A0D2TK03, A0A0D2U8Y6, A0A0D2UCT0, A0A0D2VCG4, A0A0D2VI63 -> TRAPP complex
A0A0D2M0Y4, A0A0D2NBN0, A0A0D2PHZ5, A0A0D2QVA1, A0A0D2S1L4, A0A0D2S8I5, A0A0D2SB47, A0A0D2SCA4, A0A0D2UCT0, A0A0D2VCG4, A0A0D2VI63 -> Mixed, incl. Transport protein particle (TRAPP) component, and Trafficking protein particle complex subunit 2
A0A0D2M0Y4, A0A0D2S1L4, A0A0D2S8I5, A0A0D2SCA4, A0A0D2VCG4 -> Transport protein particle (TRAPP) component, and Trafficking protein particle complex subunit 2
A0A0D2PJZ4, A0A0D2PLE0, A0A0D2QPE9, A0A0D2QZR0, A0A0D2R244, A0A0D2S8B6, A0A0D2TK03, A0A0D2U8Y6 -> TRAPPII protein complex, and Transport protein Trs120 or TRAPPC9, TRAPP II complex subunit
A0A0D2M8Y6, A0A0D2MFX0, A0A0D2MQJ9, A0A0D2MZX8, A0A0D2NIR5, A0A0D2NXB7, A0A0D2NXX5, A0A0D2P9P7, A0A0D2PNW8, A0A0D2PRF2, A0A0D2PVB9, A0A0D2PZ85, A0A0D2Q0N0, A0A0D2Q7F1, A0A0D2QBS5, A0A0D2QH21, A0A0D2QSY6, A0A0D2R4C5, A0A0D2R8F2, A0A0D2RL02, A0A0D2RN97, A0A0D2RNV2, A0A0D2RVB2, A0A0D2RYY7, A0A0D2RZZ8, A0A0D2S0F6, A0A0D2S0T3, A0A0D2S558, A0A0D2SF36, A0A0D2SMS3, A0A0D2SN21, A0A0D2STZ8, A0A0D2SUG8, A0A0D2SXI7, A0A0D2T854, A0A0D2TAW9, A0A0D2TET2, A0A0D2TPJ5, A0A0D2TQG9, A0A0D2TRM3, A0A0D2TVX8, A0A0D2TWY6, A0A0D2UAS1, A0A0D2UD12, A0A0D2UE07, A0A0D2UEZ0, A0A0D2UJW6, A0A0D2UQQ3, A0A0D2UQQ9, A0A0D2V235, A0A0D2V5R7, A0A0D2VA71, A0A0D2VE72, A0A0D2VET9, B2ZAQ6_GOSRA -> COPI vesicle coat, and Small GTPase superfamily, ARF type
A0A0D2M8Y6, A0A0D2MFX0, A0A0D2MQJ9, A0A0D2MZX8, A0A0D2NIR5, A0A0D2NXB7, A0A0D2NXX5, A0A0D2P9P7, A0A0D2PNW8, A0A0D2PRF2, A0A0D2PZ85, A0A0D2Q7F1, A0A0D2QBS5, A0A0D2QH21, A0A0D2QSY6, A0A0D2R4C5, A0A0D2R8F2, A0A0D2RL02, A0A0D2RN97, A0A0D2RNV2, A0A0D2RVB2, A0A0D2RYY7, A0A0D2RZZ8, A0A0D2S0F6, A0A0D2S0T3, A0A0D2S558, A0A0D2SF36, A0A0D2SN21, A0A0D2STZ8, A0A0D2SUG8, A0A0D2SXI7, A0A0D2T854, A0A0D2TAW9, A0A0D2TET2, A0A0D2TPJ5, A0A0D2TRM3, A0A0D2TVX8, A0A0D2TWY6, A0A0D2UAS1, A0A0D2UD12, A0A0D2UE07, A0A0D2UEZ0, A0A0D2UJW6, A0A0D2UQQ3, A0A0D2UQQ9, A0A0D2V235, A0A0D2V5R7, A0A0D2VA71, A0A0D2VET9 -> COPI vesicle coat, and Small GTPase superfamily, ARF type
A0A0D2MFX0, A0A0D2MQJ9, A0A0D2MZX8, A0A0D2NIR5, A0A0D2NXB7, A0A0D2P9P7, A0A0D2PNW8, A0A0D2PRF2, A0A0D2PZ85, A0A0D2Q7F1, A0A0D2QBS5, A0A0D2R8F2, A0A0D2RL02, A0A0D2RNV2, A0A0D2RVB2, A0A0D2RYY7, A0A0D2RZZ8, A0A0D2S0F6, A0A0D2S0T3, A0A0D2S558, A0A0D2SF36, A0A0D2SN21, A0A0D2STZ8, A0A0D2SUG8, A0A0D2SXI7, A0A0D2T854, A0A0D2TAW9, A0A0D2TET2, A0A0D2TPJ5, A0A0D2TRM3, A0A0D2TVX8, A0A0D2UAS1, A0A0D2UD12, A0A0D2UE07, A0A0D2UEZ0, A0A0D2UJW6, A0A0D2UQQ3, A0A0D2UQQ9, A0A0D2V235, A0A0D2V5R7, A0A0D2VA71, A0A0D2VET9 -> COPI vesicle coat, and COPI-coated vesicle budding
A0A0D2MFX0, A0A0D2MQJ9, A0A0D2MZX8, A0A0D2NIR5, A0A0D2NXB7, A0A0D2PNW8, A0A0D2PRF2, A0A0D2PZ85, A0A0D2Q7F1, A0A0D2QBS5, A0A0D2R8F2, A0A0D2RL02, A0A0D2RNV2, A0A0D2RVB2, A0A0D2RYY7, A0A0D2RZZ8, A0A0D2S0F6, A0A0D2S0T3, A0A0D2S558, A0A0D2SF36, A0A0D2SN21, A0A0D2STZ8, A0A0D2SUG8, A0A0D2SXI7, A0A0D2T854, A0A0D2TAW9, A0A0D2TPJ5, A0A0D2TVX8, A0A0D2UAS1, A0A0D2UD12, A0A0D2UJW6, A0A0D2UQQ3, A0A0D2UQQ9, A0A0D2V235, A0A0D2V5R7, A0A0D2VA71, A0A0D2VET9 -> COPI vesicle coat, and COPI-coated vesicle budding
A0A0D2MQJ9, A0A0D2MZX8, A0A0D2NIR5, A0A0D2NXB7, A0A0D2PNW8, A0A0D2PRF2, A0A0D2PZ85, A0A0D2Q7F1, A0A0D2QBS5, A0A0D2R8F2, A0A0D2RL02, A0A0D2RNV2, A0A0D2RVB2, A0A0D2RYY7, A0A0D2RZZ8, A0A0D2S0F6, A0A0D2SF36, A0A0D2SN21, A0A0D2STZ8, A0A0D2SUG8, A0A0D2SXI7, A0A0D2TPJ5, A0A0D2TVX8, A0A0D2UAS1, A0A0D2UD12, A0A0D2UJW6, A0A0D2UQQ3, A0A0D2UQQ9, A0A0D2V5R7, A0A0D2VA71, A0A0D2VET9 -> COPI vesicle coat
A0A0D2MZX8, A0A0D2NIR5, A0A0D2NXB7, A0A0D2PNW8, A0A0D2PRF2, A0A0D2PZ85, A0A0D2Q7F1, A0A0D2R8F2, A0A0D2RL02, A0A0D2RVB2, A0A0D2RYY7, A0A0D2RZZ8, A0A0D2SF36, A0A0D2SN21, A0A0D2STZ8, A0A0D2SUG8, A0A0D2SXI7, A0A0D2TVX8, A0A0D2UAS1, A0A0D2UD12, A0A0D2UJW6, A0A0D2UQQ3, A0A0D2UQQ9, A0A0D2V5R7, A0A0D2VA71, A0A0D2VET9 -> COPI vesicle coat
A0A0D2MZX8, A0A0D2NXB7, A0A0D2PNW8, A0A0D2PRF2, A0A0D2Q7F1, A0A0D2R8F2, A0A0D2RL02, A0A0D2RVB2, A0A0D2RYY7, A0A0D2SF36, A0A0D2STZ8, A0A0D2SXI7, A0A0D2TVX8, A0A0D2UAS1, A0A0D2UJW6, A0A0D2UQQ3, A0A0D2UQQ9, A0A0D2V5R7, A0A0D2VA71, A0A0D2VET9 -> COPI vesicle coat
A0A0D2PNW8, A0A0D2PRF2, A0A0D2Q7F1, A0A0D2RL02, A0A0D2RVB2, A0A0D2SF36, A0A0D2STZ8, A0A0D2SXI7, A0A0D2TVX8, A0A0D2UAS1, A0A0D2UJW6, A0A0D2UQQ9, A0A0D2V5R7 -> COPI vesicle coat
A0A0D2PRF2, A0A0D2Q7F1, A0A0D2RVB2, A0A0D2STZ8, A0A0D2TVX8 -> Mixed, incl. Coatomer, epsilon subunit, and Cytochrome cd1-nitrite reductase-like, haem d1 domain superfamily
A0A0D2PNW8, A0A0D2RL02, A0A0D2SXI7, A0A0D2UAS1, A0A0D2V5R7 -> COPI vesicle coat
A0A0D2NXB7, A0A0D2R8F2, A0A0D2RYY7, A0A0D2VA71, A0A0D2VET9 -> Mixed, incl. Coatomer, epsilon subunit, and Cytochrome cd1-nitrite reductase-like, haem d1 domain superfamily
A0A0D2M2I6, A0A0D2MQN7, A0A0D2NAL4, A0A0D2NDZ5, A0A0D2NWN9, A0A0D2NY29, A0A0D2P4H7, A0A0D2P4Q2, A0A0D2PEX2, A0A0D2PKR1, A0A0D2PL85, A0A0D2Q5F5, A0A0D2QG88, A0A0D2QKA8, A0A0D2QSL9, A0A0D2QWG1, A0A0D2R358, A0A0D2R722, A0A0D2RC31, A0A0D2RCD0, A0A0D2RD88, A0A0D2RDQ2, A0A0D2RRZ8, A0A0D2RSQ2, A0A0D2S7M5, A0A0D2SBB5, A0A0D2SC08, A0A0D2SC70, A0A0D2SEV8, A0A0D2SMF6, A0A0D2SN80, A0A0D2STH4, A0A0D2SUA0, A0A0D2T2E2, A0A0D2T4D5, A0A0D2T518, A0A0D2T871, A0A0D2T8G7, A0A0D2TBU2, A0A0D2TCC0, A0A0D2TDR8, A0A0D2TET4, A0A0D2TFB2, A0A0D2THK9, A0A0D2TI30, A0A0D2TJP3, A0A0D2TL65, A0A0D2TPX9, A0A0D2TWT9, A0A0D2U4B6, A0A0D2ULM3, A0A0D2UNB3, A0A0D2V269, A0A0D2VDD7, A0A0D2VEJ6, A0A0D2VKG1, A0A0D2W8X4 -> SNARE complex
A0A0D2M2I6, A0A0D2NAL4, A0A0D2NDZ5, A0A0D2NWN9, A0A0D2NY29, A0A0D2P4H7, A0A0D2P4Q2, A0A0D2PEX2, A0A0D2PKR1, A0A0D2PL85, A0A0D2Q5F5, A0A0D2QG88, A0A0D2QKA8, A0A0D2QSL9, A0A0D2QWG1, A0A0D2R358, A0A0D2RC31, A0A0D2RCD0, A0A0D2RD88, A0A0D2RDQ2, A0A0D2RRZ8, A0A0D2RSQ2, A0A0D2SBB5, A0A0D2SC70, A0A0D2SEV8, A0A0D2SMF6, A0A0D2SN80, A0A0D2STH4, A0A0D2SUA0, A0A0D2T2E2, A0A0D2T518, A0A0D2T871, A0A0D2T8G7, A0A0D2TBU2, A0A0D2TCC0, A0A0D2TDR8, A0A0D2TET4, A0A0D2TFB2, A0A0D2THK9, A0A0D2TI30, A0A0D2TJP3, A0A0D2TL65, A0A0D2TPX9, A0A0D2TWT9, A0A0D2U4B6, A0A0D2ULM3, A0A0D2UNB3, A0A0D2V269, A0A0D2VDD7, A0A0D2VEJ6, A0A0D2VKG1, A0A0D2W8X4 -> SNARE complex, and BET1, SNARE domain
A0A0D2NAL4, A0A0D2NDZ5, A0A0D2NY29, A0A0D2P4H7, A0A0D2PEX2, A0A0D2PKR1, A0A0D2PL85, A0A0D2QG88, A0A0D2QSL9, A0A0D2QWG1, A0A0D2RC31, A0A0D2RCD0, A0A0D2RRZ8, A0A0D2SN80, A0A0D2STH4, A0A0D2T518, A0A0D2T871, A0A0D2TBU2, A0A0D2TCC0, A0A0D2TET4, A0A0D2THK9, A0A0D2TJP3, A0A0D2TPX9, A0A0D2TWT9, A0A0D2UNB3, A0A0D2W8X4 -> Intra-Golgi traffic, and Vesicle-trafficking protein Sec22
A0A0D2NAL4, A0A0D2NDZ5, A0A0D2NY29, A0A0D2PEX2, A0A0D2PL85, A0A0D2QG88, A0A0D2QSL9, A0A0D2QWG1, A0A0D2RC31, A0A0D2RCD0, A0A0D2RRZ8, A0A0D2SN80, A0A0D2STH4, A0A0D2T871, A0A0D2TBU2, A0A0D2TET4, A0A0D2THK9, A0A0D2TJP3, A0A0D2TWT9, A0A0D2UNB3, A0A0D2W8X4 -> Intra-Golgi traffic, and BET1, SNARE domain
A0A0D2NAL4, A0A0D2PL85, A0A0D2QSL9, A0A0D2RC31, A0A0D2RCD0, A0A0D2SN80, A0A0D2TBU2, A0A0D2THK9, A0A0D2TJP3, A0A0D2TWT9, A0A0D2W8X4 -> Mixed, incl. Golgi SNAP receptor complex, subunit 1, and YKT6, SNARE motif
A0A0D2NAL4, A0A0D2QSL9, A0A0D2THK9, A0A0D2TJP3, A0A0D2TWT9, A0A0D2W8X4 -> Mixed, incl. YKT6, SNARE motif, and Golgi SNAP receptor complex, subunit 1
A0A0D2PL85, A0A0D2RC31, A0A0D2RCD0, A0A0D2SN80, A0A0D2TBU2 -> Golgi SNAP receptor complex, subunit 1, and YKT6, SNARE motif
A0A0D2NDZ5, A0A0D2NY29, A0A0D2PEX2, A0A0D2RRZ8, A0A0D2T871, A0A0D2TET4, A0A0D2UNB3 -> Mixed, incl. BET1, SNARE domain, and Syntaxin-5 N-terminal, Sly1p-binding domain
A0A0D2M2I6, A0A0D2NWN9, A0A0D2P4Q2, A0A0D2Q5F5, A0A0D2RD88, A0A0D2RDQ2, A0A0D2RSQ2, A0A0D2SBB5, A0A0D2SC70, A0A0D2SEV8, A0A0D2SMF6, A0A0D2SUA0, A0A0D2T2E2, A0A0D2T8G7, A0A0D2TDR8, A0A0D2TI30, A0A0D2TL65, A0A0D2U4B6, A0A0D2ULM3, A0A0D2V269, A0A0D2VDD7, A0A0D2VEJ6, A0A0D2VKG1 -> Retrograde transport at the Trans-Golgi-Network, and Vesicle transport v-SNARE, N-terminal
A0A0D2M2I6, A0A0D2P4Q2, A0A0D2Q5F5, A0A0D2RD88, A0A0D2RDQ2, A0A0D2SC70, A0A0D2SMF6, A0A0D2SUA0, A0A0D2T2E2, A0A0D2TDR8, A0A0D2TI30, A0A0D2TL65, A0A0D2U4B6, A0A0D2ULM3, A0A0D2V269, A0A0D2VDD7, A0A0D2VEJ6, A0A0D2VKG1 -> Retrograde transport at the Trans-Golgi-Network, and Vesicle transport v-SNARE, N-terminal
A0A0D2M2I6, A0A0D2Q5F5, A0A0D2RD88, A0A0D2RDQ2, A0A0D2SMF6, A0A0D2SUA0, A0A0D2T2E2, A0A0D2TDR8, A0A0D2TL65, A0A0D2ULM3, A0A0D2VDD7, A0A0D2VEJ6, A0A0D2VKG1 -> Retrograde transport at the Trans-Golgi-Network, and Vesicle transport v-SNARE, N-terminal
A0A0D2M2I6, A0A0D2SMF6, A0A0D2TDR8, A0A0D2VDD7, A0A0D2VEJ6 -> trans-Golgi network membrane organization, and Regulation of vesicle fusion
A0A0D2Q5F5, A0A0D2RD88, A0A0D2RDQ2, A0A0D2T2E2, A0A0D2VKG1 -> Soluble NSF attachment protein activity, and Vesicle-fusing ATPase
A0A0D2P4Q2, A0A0D2SC70, A0A0D2TI30, A0A0D2U4B6, A0A0D2V269 -> NSF attachment protein, and Sec20
A0A0D2NBL5, A0A0D2PZE5, A0A0D2QDL9, A0A0D2QUG6, A0A0D2RTW5, A0A0D2SBC8, A0A0D2SPR2, A0A0D2T7J0, A0A0D2T9I2, A0A0D2U5W3 -> Mixed, incl. Dsl1/NZR complex, and Sec20
A0A0D2NBL5, A0A0D2PZE5, A0A0D2RTW5, A0A0D2SBC8, A0A0D2T9I2 -> Mixed, incl. Sec20, and RINT-1/Tip20
A0A0D2N6S8, A0A0D2NQD7, A0A0D2P3D1, A0A0D2PTG4, A0A0D2PY70, A0A0D2PZX3, A0A0D2Q733, A0A0D2QX68, A0A0D2QYQ1, A0A0D2R3W6, A0A0D2S2Q2, A0A0D2S307, A0A0D2SEC1, A0A0D2SY45, A0A0D2T3E1, A0A0D2TBL9, A0A0D2TLS9, A0A0D2TXA5, A0A0D2TZ48, A0A0D2U3R7, A0A0D2V944, A0A0D2VCZ5, A0A0D2W4C0 -> Mixed, incl. Helical region found in SNAREs, and Secretory granule
